Nitrotoluene degradation - Actinoplanes sichuanensis
KEGG pathway asic00633
Organism: Actinoplanes sichuanensis (Prokaryotes > Bacteria > Actinomycetota > Actinoplanes)
The steps and any description are KEGG's general ones. This genome's genes are matched to them by orthology.
Class: Metabolism > Xenobiotics biodegradation and metabolism

## Reactions
* Trinitrotoluene => 4-Hydroxylamino-2,6-dinitrotoluene. Trinitrotoluene + 2 NADPH + 2 H+ <=> 4-Hydroxylamino-2,6-dinitrotoluene + 2 NADP+ + H2O (R08014, EC 1.-.-.-). Catalysed by N-ethylmaleimide reductase: Q0Z83_013560.
* Trinitrotoluene => 4-Hydroxylamino-2,6-dinitrotoluene. Trinitrotoluene + 2 NADH + 2 H+ <=> 4-Hydroxylamino-2,6-dinitrotoluene + 2 NAD+ + H2O (R08017, EC 1.-.-.-). Catalysed by N-ethylmaleimide reductase: Q0Z83_013560.
* Trinitrotoluene => 2-Hydroxylamino-4,6-dinitrotoluene. Trinitrotoluene + 2 NADH + 2 H+ <=> 2-Hydroxylamino-4,6-dinitrotoluene + 2 NAD+ + H2O (R08042, EC 1.-.-.-). Catalysed by N-ethylmaleimide reductase: Q0Z83_013560.
